# Protein homeostasis > ubiquitin-proteasome system > membrane-associated protein degradation > inner nuclear membrane-associated protein degradation (INMAD)

Organism: Solanum lycopersicum
Source: MapMan bin assignment (PLAZA 5.0)

Protein homeostasis > ubiquitin-proteasome system > membrane-associated protein degradation > inner nuclear membrane-associated protein degradation (INMAD) > substrate-to-CDC48 bridging factor (PUX3/4/5) (3):
LOC101244442, LOC101245776, LOC101252989

Identifier: 19.2.4.5
Parent bin: Protein homeostasis > ubiquitin-proteasome system > membrane-associated protein degradation
Child terms with annotated genes: Protein homeostasis > ubiquitin-proteasome system > membrane-associated protein degradation > inner nuclear membrane-associated protein degradation (INMAD) > substrate-to-CDC48 bridging factor (PUX3/4/5) (3)
